Organism: Aeromonas simiae. Proteins placed by automatic annotation (unreviewed entries).

Member: glucose-1-phosphate adenylyltransferase (EC 2.7.7.27). Genes: glgC (FE240_01775, A0A5J6WTN9), glgC (FE240_07300, A0A5J6WUM6)
  alpha-D-glucose 1-phosphate + ATP + H(+) = ADP-alpha-D-glucose + diphosphate [RHEA:12120]
Member: starch synthase (EC 2.4.1.21). Genes: glgA (FE240_01770, A0A5J6WRT0)
  [(1->4)-alpha-D-glucosyl](n) + ADP-alpha-D-glucose = [(1->4)-alpha-D-glucosyl](n+1) + ADP + H(+) [RHEA:18189]
Other members. Genes: glgB (FE240_03705, A0A5J6WSU8)

Pathway: glycogen biosynthesis (glycan biosynthesis) in Aeromonas simiae.
